# Citrate cycle (TCA cycle) - Pleionea litopenaei
KEGG pathway plei00020
Organism: Pleionea litopenaei (Prokaryotes > Bacteria > other Gammaproteobacteria > Pleionea)
Genes are placed on KEGG's reference pathway by orthology. The organism may not use every step.
Class: Metabolism > Carbohydrate metabolism

The citrate cycle (TCA cycle, Krebs cycle) is an important aerobic pathway for the final steps of the oxidation of carbohydrates and fatty acids. The cycle starts with acetyl-CoA, the activated form of acetate, derived from glycolysis and pyruvate oxidation for carbohydrates and from beta oxidation of fatty acids. The two-carbon acetyl group in acetyl-CoA is transferred to the four-carbon compound of oxaloacetate to form the six-carbon compound of citrate. In a series of reactions two carbons in citrate are oxidized to CO2 and the reaction pathway supplies NADH for use in the oxidative phosphorylation and other metabolic processes. The pathway also supplies important precursor metabolites including 2-oxoglutarate. At the end of the cycle the remaining four-carbon part is transformed back to oxaloacetate. According to the genome sequence data, many organisms seem to lack genes for the full cycle, but contain genes for specific segments.

## Citrate cycle (TCA cycle, Krebs cycle) (module M00009, complete in this genome)
1) Acetyl-CoA + Oxaloacetate <=> Citrate. Citrate + CoA <=> Acetyl-CoA + H2O + Oxaloacetate (R00351, EC 2.3.3.1, 2.3.3.5). Catalysed by citrate synthase: gltA (Q9312_03475); 2-methylcitrate synthase: prpC (Q9312_04255).
2) Citrate <=> Isocitrate. Citrate <=> cis-Aconitate + H2O (R01325, EC 4.2.1.3). Catalysed by aconitate hydratase 2 / 2-methylisocitrate dehydratase: acnB (Q9312_04220); aconitate hydratase A / 2-methylisocitrate dehydratase: acnA (Q9312_00170). Then: Isocitrate <=> cis-Aconitate + H2O (R01900, EC 4.2.1.3). Catalysed by aconitate hydratase 2 / 2-methylisocitrate dehydratase: acnB; aconitate hydratase A / 2-methylisocitrate dehydratase: acnA. Alternatively: Citrate <=> Isocitrate (R01324, EC 4.2.1.3). Catalysed by aconitate hydratase 2 / 2-methylisocitrate dehydratase: acnB; aconitate hydratase A / 2-methylisocitrate dehydratase: acnA.
3) Isocitrate => 2-Oxoglutarate. Isocitrate + NADP+ <=> Oxalosuccinate + NADPH + H+ (R01899, EC 1.1.1.42). Catalysed by isocitrate dehydrogenase: Q9312_04110. Then: Oxalosuccinate <=> 2-Oxoglutarate + CO2 (R00268, EC 1.1.1.42). Catalysed by isocitrate dehydrogenase: Q9312_04110. Alternatively: Isocitrate + NADP+ <=> 2-Oxoglutarate + CO2 + NADPH + H+ (R00267, EC 1.1.1.42). Catalysed by isocitrate dehydrogenase: Q9312_04110.
4) 2-Oxoglutarate + Enzyme N6-(lipoyl)lysine => [Dihydrolipoyllysine-residue succinyltransferase] S-succinyldihydrolipoyllysine. 2-Oxoglutarate + Thiamin diphosphate <=> 3-Carboxy-1-hydroxypropyl-ThPP + CO2 (R00621, EC 1.2.4.2). Catalysed by 2-oxoglutarate dehydrogenase E1 component: Q9312_03450. Then: 3-Carboxy-1-hydroxypropyl-ThPP + Enzyme N6-(lipoyl)lysine <=> [Dihydrolipoyllysine-residue succinyltransferase] S-succinyldihydrolipoyllysine + Thiamin diphosphate (R03316, EC 1.2.4.2). Catalysed by 2-oxoglutarate dehydrogenase E1 component: Q9312_03450. Alternatively: 2-Oxoglutarate + Enzyme N6-(lipoyl)lysine <=> [Dihydrolipoyllysine-residue succinyltransferase] S-succinyldihydrolipoyllysine + CO2 (R01700, EC 1.2.4.2). Catalysed by 2-oxoglutarate dehydrogenase E1 component: Q9312_03450.
5) [Dihydrolipoyllysine-residue succinyltransferase] S-succinyldihydrolipoyllysine <=> Succinyl-CoA + Enzyme N6-(dihydrolipoyl)lysine. Succinyl-CoA + Enzyme N6-(dihydrolipoyl)lysine <=> CoA + [Dihydrolipoyllysine-residue succinyltransferase] S-succinyldihydrolipoyllysine (R02570, EC 2.3.1.61). Catalysed by 2-oxoglutarate dehydrogenase E2 component (dihydrolipoamide succinyltransferase): odhB (Q9312_03445).
6) Enzyme N6-(dihydrolipoyl)lysine <=> Enzyme N6-(lipoyl)lysine. Enzyme N6-(dihydrolipoyl)lysine + NAD+ <=> Enzyme N6-(lipoyl)lysine + NADH + H+ (R07618, EC 1.8.1.4). Catalysed by dihydrolipoyl dehydrogenase: lpdA (Q9312_06985).
* Alternative to steps 4-5: 2-Oxoglutarate <=> Succinyl-CoA. 2 Reduced ferredoxin + Succinyl-CoA + CO2 + 2 H+ <=> 2 Oxidized ferredoxin + 2-Oxoglutarate + CoA (R01197, EC 1.2.7.11, 1.2.7.3). Catalysed by 2-oxoglutarate/2-oxoacid ferredoxin oxidoreductase subunit alpha: Q9312_01200; 2-oxoglutarate/2-oxoacid ferredoxin oxidoreductase subunit beta: Q9312_01195.
7) Succinyl-CoA <=> Succinate. ATP + Succinate + CoA <=> ADP + Orthophosphate + Succinyl-CoA (R00405, EC 6.2.1.5). Catalysed by succinyl-CoA synthetase alpha subunit: sucD (Q9312_03435); succinyl-CoA synthetase beta subunit: sucC (Q9312_03440).
8) Succinate <=> Fumarate. Quinone + Succinate <=> Hydroquinone + Fumarate (R02164, EC 1.3.5.1). Catalysed by succinate dehydrogenase flavoprotein subunit: sdhA (Q9312_03460); succinate dehydrogenase iron-sulfur subunit: Q9312_03455; succinate dehydrogenase cytochrome b subunit: sdhC (Q9312_03470); succinate dehydrogenase membrane anchor subunit: sdhD (Q9312_03465).
9) Fumarate <=> (S)-Malate. (S)-Malate <=> Fumarate + H2O (R01082, EC 4.2.1.2). Catalysed by fumarate hydratase, class I: Q9312_04265; fumarate hydratase, class II: Q9312_00175.
10) (S)-Malate <=> Oxaloacetate. (S)-Malate + NAD+ <=> Oxaloacetate + NADH + H+ (R00342, EC 1.1.1.37). Catalysed by malate dehydrogenase: Q9312_14400.

## Pyruvate oxidation, pyruvate => acetyl-CoA (module M00307, complete in this genome)
1) Pyruvate + Thiamin diphosphate => 2-(alpha-Hydroxyethyl)thiamine diphosphate. Pyruvate + Thiamin diphosphate <=> 2-(alpha-Hydroxyethyl)thiamine diphosphate + CO2 (R00014, EC 1.2.4.1). Catalysed by pyruvate dehydrogenase E1 component: aceE (Q9312_06995).
2) 2-(alpha-Hydroxyethyl)thiamine diphosphate + Enzyme N6-(lipoyl)lysine <=> [Dihydrolipoyllysine-residue acetyltransferase] S-acetyldihydrolipoyllysine + Thiamin diphosphate (R03270, EC 1.2.4.1). Catalysed by pyruvate dehydrogenase E1 component: aceE.
3) [Dihydrolipoyllysine-residue acetyltransferase] S-acetyldihydrolipoyllysine <=> Acetyl-CoA + Enzyme N6-(dihydrolipoyl)lysine. Acetyl-CoA + Enzyme N6-(dihydrolipoyl)lysine <=> CoA + [Dihydrolipoyllysine-residue acetyltransferase] S-acetyldihydrolipoyllysine (R02569, EC 2.3.1.12). Catalysed by pyruvate dehydrogenase E2 component (dihydrolipoyllysine-residue acetyltransferase): aceF (Q9312_06990).
* Alternative to steps 1-3: Pyruvate => Acetyl-CoA. Pyruvate + CoA + NAD+ <=> Acetyl-CoA + CO2 + NADH + H+ (R00209, EC 1.2.1.104). Catalysed by pyruvate dehydrogenase E1 component: aceE; dihydrolipoyl dehydrogenase: lpdA; pyruvate dehydrogenase E2 component (dihydrolipoyllysine-residue acetyltransferase): aceF. Alternatively: 2 Reduced ferredoxin + Acetyl-CoA + CO2 + 2 H+ <=> 2 Oxidized ferredoxin + Pyruvate + CoA (R01196, EC 1.2.7.11). Catalysed by 2-oxoglutarate/2-oxoacid ferredoxin oxidoreductase subunit alpha: Q9312_01200; 2-oxoglutarate/2-oxoacid ferredoxin oxidoreductase subunit beta: Q9312_01195.
4) Enzyme N6-(dihydrolipoyl)lysine <=> Enzyme N6-(lipoyl)lysine. Reaction R07618 (lpdA), as in step 6 of module M00009.

## Further reactions
* Oxaloacetate => Phosphoenolpyruvate. ATP + Oxaloacetate <=> ADP + Phosphoenolpyruvate + CO2 (R00341, EC 4.1.1.49). Catalysed by phosphoenolpyruvate carboxykinase (ATP): Q9312_01170.

## Compounds on the reference map, across all species
Pyruvate; Acetyl-CoA; 2-Oxoglutarate; Oxaloacetate; Succinate; Thiamin diphosphate; Phosphoenolpyruvate; Succinyl-CoA; Fumarate; (S)-Malate; Citrate; Isocitrate; cis-Aconitate; 2-(alpha-Hydroxyethyl)thiamine diphosphate; Oxalosuccinate; 3-Carboxy-1-hydroxypropyl-ThPP; Enzyme N6-(lipoyl)lysine; Enzyme N6-(dihydrolipoyl)lysine; [Dihydrolipoyllysine-residue succinyltransferase] S-succinyldihydrolipoyllysine; [Dihydrolipoyllysine-residue acetyltransferase] S-acetyldihydrolipoyllysine

## Modules complete in this genome
* Citrate cycle, first carbon oxidation, oxaloacetate => 2-oxoglutarate (M00010)
* Citrate cycle, second carbon oxidation, 2-oxoglutarate => oxaloacetate (M00011)
* Citrate cycle (TCA cycle, Krebs cycle) (M00009)
* Pyruvate oxidation, pyruvate => acetyl-CoA (M00307)
* Methylcitrate cycle (M00982)

## Related pathways
* Glycolysis / Gluconeogenesis; Ascorbate and aldarate metabolism; Fatty acid biosynthesis; Fatty acid degradation; Oxidative phosphorylation; Arginine biosynthesis; Alanine, aspartate and glutamate metabolism; Valine, leucine and isoleucine degradation; Tyrosine metabolism; D-Amino acid metabolism; Glyoxylate and dicarboxylate metabolism
